Phenylalanine, tyrosine and tryptophan biosynthesis - Bradyrhizobium amphicarpaeae
KEGG pathway brq00400
Organism: Bradyrhizobium amphicarpaeae (Prokaryotes > Bacteria > Alphaproteobacteria > Bradyrhizobium)
Derived from the reference map by orthology, which does not show that the pathway is active here.
Class: Metabolism > Amino acid metabolism

Shikimate pathway, phosphoenolpyruvate + erythrose-4P => chorismate (module M00022, complete in this genome):
1. Phosphoenolpyruvate + D-Erythrose 4-phosphate => 2-Dehydro-3-deoxy-D-arabino-heptonate 7-phosphate. Phosphoenolpyruvate + D-Erythrose 4-phosphate + H2O <=> 2-Dehydro-3-deoxy-D-arabino-heptonate 7-phosphate + Orthophosphate (R01826, EC 2.5.1.54). Catalysed by 3-deoxy-7-phosphoheptulonate synthase: CIT40_11725, CIT40_14525.
2. 2-Dehydro-3-deoxy-D-arabino-heptonate 7-phosphate => 3-Dehydroquinate. 2-Dehydro-3-deoxy-D-arabino-heptonate 7-phosphate <=> 3-Dehydroquinate + Orthophosphate (R03083, EC 4.2.3.4). Catalysed by 3-dehydroquinate synthase: aroB (CIT40_01465).
3. 3-Dehydroquinate <=> 3-Dehydroshikimate. 3-Dehydroquinate <=> 3-Dehydroshikimate + H2O (R03084, EC 4.2.1.10). Catalysed by 3-dehydroquinate dehydratase II: aroQ (CIT40_02400), aroQ (CIT40_14065), CIT40_15255.
4. 3-Dehydroshikimate <=> Shikimate. Shikimate + NADP+ <=> 3-Dehydroshikimate + NADPH + H+ (R02413, EC 1.1.1.25). Catalysed by shikimate dehydrogenase: CIT40_04440.
5. Shikimate => Shikimate 3-phosphate. ATP + Shikimate <=> ADP + Shikimate 3-phosphate (R02412, EC 2.7.1.71). Catalysed by shikimate kinase: CIT40_01460.
6. Shikimate 3-phosphate <=> 5-O-(1-Carboxyvinyl)-3-phosphoshikimate. Phosphoenolpyruvate + Shikimate 3-phosphate <=> Orthophosphate + 5-O-(1-Carboxyvinyl)-3-phosphoshikimate (R03460, EC 2.5.1.19). Catalysed by 3-phosphoshikimate 1-carboxyvinyltransferase: aroA (CIT40_31735).
7. 5-O-(1-Carboxyvinyl)-3-phosphoshikimate => Chorismate. 5-O-(1-Carboxyvinyl)-3-phosphoshikimate <=> Chorismate + Orthophosphate (R01714, EC 4.2.3.5). Catalysed by chorismate synthase: aroC (CIT40_07755).

Tryptophan biosynthesis, chorismate => tryptophan (module M00023, complete in this genome):
1. Chorismate => Anthranilate. Chorismate + Ammonia <=> Anthranilate + Pyruvate + H2O (R00985, EC 4.1.3.27). Catalysed by anthranilate synthase: CIT40_06910. Alternatively: Chorismate + L-Glutamine <=> Anthranilate + Pyruvate + L-Glutamate (R00986, EC 4.1.3.27). Catalysed by anthranilate synthase: CIT40_06910.
2. Anthranilate <=> N-(5-Phospho-D-ribosyl)anthranilate. N-(5-Phospho-D-ribosyl)anthranilate + Diphosphate <=> Anthranilate + 5-Phospho-alpha-D-ribose 1-diphosphate (R01073, EC 2.4.2.18). Catalysed by anthranilate phosphoribosyltransferase: trpD (CIT40_16500).
3. N-(5-Phospho-D-ribosyl)anthranilate <=> 1-(2-Carboxyphenylamino)-1-deoxy-D-ribulose 5-phosphate (R03509, EC 5.3.1.24). Catalysed by phosphoribosylanthranilate isomerase: CIT40_31705.
4. 1-(2-Carboxyphenylamino)-1-deoxy-D-ribulose 5-phosphate <=> Indoleglycerol phosphate. 1-(2-Carboxyphenylamino)-1-deoxy-D-ribulose 5-phosphate <=> Indoleglycerol phosphate + CO2 + H2O (R03508, EC 4.1.1.48). Catalysed by indole-3-glycerol phosphate synthase: trpC (CIT40_16505).
5. Indoleglycerol phosphate <=> L-Tryptophan. L-Serine + Indoleglycerol phosphate <=> L-Tryptophan + D-Glyceraldehyde 3-phosphate + H2O (R02722, EC 4.2.1.20). Catalysed by tryptophan synthase alpha chain: trpA (CIT40_31695); tryptophan synthase beta chain: trpB (CIT40_31700).

Further reactions:
Prephenate => Phenylpyruvate. Prephenate <=> Phenylpyruvate + H2O + CO2 (R01373, EC 4.2.1.51, 4.2.1.91). Catalysed by cyclohexadienyl dehydratase: CIT40_15565; prephenate dehydratase: CIT40_27990.
Phenylpyruvate <=> L-Phenylalanine. L-Phenylalanine + 2-Oxoglutarate <=> Phenylpyruvate + L-Glutamate (R00694, EC 2.6.1.1, 2.6.1.9). Catalysed by aspartate aminotransferase: CIT40_04415; histidinol-phosphate aminotransferase: hisC (CIT40_02830).
Prephenate <=> 3-(4-Hydroxyphenyl)pyruvate. Prephenate + NAD+ <=> 3-(4-Hydroxyphenyl)pyruvate + CO2 + NADH + H+ (R01728, EC 1.3.1.12). Catalysed by cyclohexadieny/prephenate dehydrogenase: CIT40_02825.
3-(4-Hydroxyphenyl)pyruvate <=> L-Tyrosine. L-Tyrosine + 2-Oxoglutarate <=> 3-(4-Hydroxyphenyl)pyruvate + L-Glutamate (R00734, EC 2.6.1.1, 2.6.1.9). Catalysed by aspartate aminotransferase: CIT40_04415; histidinol-phosphate aminotransferase: hisC.
L-Arogenate => L-Tyrosine. L-Arogenate + NAD+ <=> L-Tyrosine + CO2 + NADH + H+ (R00732, EC 1.3.1.43). Catalysed by cyclohexadieny/prephenate dehydrogenase: CIT40_02825.
L-Arogenate => L-Phenylalanine. L-Arogenate <=> L-Phenylalanine + H2O + CO2 (R00691, EC 4.2.1.51, 4.2.1.91). Catalysed by cyclohexadienyl dehydratase: CIT40_15565; prephenate dehydratase: CIT40_27990.
3-Dehydroshikimate => 3,4-Dihydroxybenzoate. 3-Dehydroshikimate <=> 3,4-Dihydroxybenzoate + H2O (R01627, EC 4.2.1.118). Catalysed by 3-dehydroshikimate dehydratase: CIT40_30180.
Shikimate <=> 3-Dehydroshikimate. Shikimate + NAD+ <=> 3-Dehydroshikimate + NADH + H+ (R06847, EC 1.1.1.24). Catalysed by quinate/shikimate dehydrogenase (NAD+): CIT40_30150.
Indoleglycerol phosphate <=> Indole. Indoleglycerol phosphate <=> Indole + D-Glyceraldehyde 3-phosphate (R02340, EC 4.2.1.20). Catalysed by tryptophan synthase alpha chain: trpA; tryptophan synthase beta chain: trpB.
Indole => L-Tryptophan. L-Serine + Indole <=> L-Tryptophan + H2O (R00674, EC 4.2.1.20). Catalysed by tryptophan synthase alpha chain: trpA; tryptophan synthase beta chain: trpB.
Quinate <=> 3-Dehydroquinate. Quinate + NAD+ <=> 3-Dehydroquinate + NADH + H+ (R01872, EC 1.1.1.24). Catalysed by quinate/shikimate dehydrogenase (NAD+): CIT40_30150.

Compounds on the reference map, across all species:
Phosphoenolpyruvate; L-Tryptophan; L-Phenylalanine; L-Tyrosine; Anthranilate; 5-Phospho-alpha-D-ribose 1-diphosphate; Phenylpyruvate; 3,4-Dihydroxybenzoate; Chorismate; Prephenate; D-Erythrose 4-phosphate; Quinate; D-Fructose 1,6-bisphosphate; L-Aspartate 4-semialdehyde; Indole; Shikimate; 3-Hydroxybenzoate; L-Arogenate; 3-Dehydroquinate; D-Fructose 1-phosphate; 3-(4-Hydroxyphenyl)pyruvate; 5-O-(1-Carboxyvinyl)-3-phosphoshikimate; 1-(2-Carboxyphenylamino)-1-deoxy-D-ribulose 5-phosphate; 3-Dehydroshikimate; Shikimate 3-phosphate; Indoleglycerol phosphate; N-(5-Phospho-D-ribosyl)anthranilate; 2-Dehydro-3-deoxy-D-arabino-heptonate 7-phosphate; 6-Deoxy-5-ketofructose 1-phosphate; 2-Amino-3,7-dideoxy-D-threo-hept-6-ulosonic acid; L-Homophenylalanine; 2-Oxo-4-phenylbutyric acid; 2-Benzylmalic acid; 3-Benzylmalic acid; (4R,5R)-4,5-Dihydroxycyclohexa-1(6),2-diene-1-carboxylate

Modules complete in this genome:
Shikimate pathway, phosphoenolpyruvate + erythrose-4P => chorismate (M00022)
Tryptophan biosynthesis, chorismate => tryptophan (M00023)

Related pathways:
Glycolysis / Gluconeogenesis; Pentose phosphate pathway; Ubiquinone and other terpenoid-quinone biosynthesis; Tyrosine metabolism; Phenylalanine metabolism; Benzoate degradation; Tryptophan metabolism; Carbon fixation by Calvin cycle; Folate biosynthesis; Biosynthesis of enediyne antibiotics
